Organism: Duganella callida. Proteins placed by automatic annotation (unreviewed entries).

Member: phosphogluconate dehydratase (EC 4.2.1.12). Genes: edd (E4L98_16245, A0A4Y9SBJ9)
  6-phospho-D-gluconate = 2-dehydro-3-deoxy-6-phospho-D-gluconate + H2O [RHEA:17277]

Pathway: Entner-Doudoroff pathway (carbohydrate metabolism) in Duganella callida.
